Organism: Schistosoma mansoni. Proteins placed by automatic annotation (unreviewed entries).

Sub-pathway: NAD(+) from deamido-NAD(+) (L-Gln route)
Step 1 of 1: NAD(+) synthase (glutamine-hydrolyzing) (EC 6.3.5.1). Genes: A0A3Q0KRL8
  deamido-NAD(+) + L-glutamine + ATP + H2O = L-glutamate + AMP + diphosphate + NAD(+) + H(+) [RHEA:24384]

Sub-pathway: nicotinamide D-ribonucleotide from 5-phospho-alpha-D-ribose 1-diphosphate and nicotinamide
Step 1 of 1: nicotinamide phosphoribosyltransferase (EC 2.4.2.12). Genes: G4VE80
  beta-nicotinamide D-ribonucleotide + diphosphate = 5-phospho-alpha-D-ribose 1-diphosphate + nicotinamide + H(+) [RHEA:16149]

Sub-pathway: nicotinate D-ribonucleotide from nicotinate
Step 1 of 1: nicotinate phosphoribosyltransferase (EC 6.3.4.21). Genes: A0A3Q0KEG3
  5-phospho-alpha-D-ribose 1-diphosphate + nicotinate + ATP + H2O = nicotinate beta-D-ribonucleotide + ADP + phosphate + diphosphate [RHEA:36163]

Sub-pathway: quinolinate from L-kynurenine
Step 2 of 3: kynureninase (EC 3.7.1.3). Genes: A0A3Q0KDC9
  3-hydroxy-L-kynurenine + H2O = 3-hydroxyanthranilate + L-alanine + H(+) [RHEA:25143]
  L-kynurenine + H2O = anthranilate + L-alanine + H(+) [RHEA:16813]

Not placed at a step:
Other members. Genes: A0A5K4EGB0, A0A5K4F3X5

Pathway: NAD(+) biosynthesis (cofactor biosynthesis) in Schistosoma mansoni.
